A KEGG organism pathway
Organism: Streptomyces venezuelae (Prokaryotes > Bacteria > Actinomycetota > Streptomyces)
Genes are placed on KEGG's reference pathway by orthology. The organism may not use every step.

[Reaction sequence 1]
(1) Acetyl-[acyl-carrier protein] + Malonyl-[acyl-carrier protein] => Acetoacetyl-[acp]. Acetyl-[acyl-carrier protein] + Malonyl-[acyl-carrier protein] <=> Acetoacetyl-[acp] + CO2 + Acyl-carrier protein (R04355, EC 2.3.1.179). Catalysed by 3-oxoacyl-[acyl-carrier-protein] synthase II: SVEN_2210, SVEN_6196, SVEN_6237.
(2) Acetoacetyl-[acp] <=> (3R)-3-Hydroxybutanoyl-[acyl-carrier protein]. (3R)-3-Hydroxybutanoyl-[acyl-carrier protein] + NADP+ <=> Acetoacetyl-[acp] + NADPH + H+ (R04533, EC 1.1.1.100). Catalysed by 3-oxoacyl-[acyl-carrier protein] reductase: SVEN_0118, SVEN_0500, SVEN_0906, SVEN_0926, SVEN_1450, SVEN_1477, SVEN_1531, SVEN_4096, SVEN_5405, SVEN_5971, SVEN_6112, SVEN_6243.
(3) (3R)-3-Hydroxybutanoyl-[acyl-carrier protein] <=> But-2-enoyl-[acyl-carrier protein]. (3R)-3-Hydroxybutanoyl-[acyl-carrier protein] <=> But-2-enoyl-[acyl-carrier protein] + H2O (R04428, EC 4.2.1.59). Catalysed by 3-hydroxyacyl-[acyl-carrier-protein] dehydratase: SVEN_6242.
(4) But-2-enoyl-[acyl-carrier protein] <=> Butyryl-[acp]. Butyryl-[acp] + NAD+ <=> But-2-enoyl-[acyl-carrier protein] + NADH + H+ (R04429, EC 1.3.1.9). Catalysed by enoyl-[acyl-carrier protein] reductase / trans-2-enoyl-CoA reductase (NAD+): SVEN_5749, SVEN_6171.
(5) Butyryl-[acp] + Malonyl-[acyl-carrier protein] => 3-Oxohexanoyl-[acp]. Butyryl-[acp] + Malonyl-[acyl-carrier protein] <=> 3-Oxohexanoyl-[acp] + CO2 + Acyl-carrier protein (R04952, EC 2.3.1.179). Catalysed by 3-oxoacyl-[acyl-carrier-protein] synthase II: SVEN_2210, SVEN_6196, SVEN_6237.
(6) 3-Oxohexanoyl-[acp] <=> (3R)-3-Hydroxyhexanoyl-[acyl-carrier protein]. (3R)-3-Hydroxyhexanoyl-[acyl-carrier protein] + NADP+ <=> 3-Oxohexanoyl-[acp] + NADPH + H+ (R04953, EC 1.1.1.100). Catalysed by 3-oxoacyl-[acyl-carrier protein] reductase: SVEN_0118, SVEN_0500, SVEN_0906, SVEN_0926, SVEN_1450, SVEN_1477, SVEN_1531, SVEN_4096, SVEN_5405, SVEN_5971, SVEN_6112, SVEN_6243.
(7) (3R)-3-Hydroxyhexanoyl-[acyl-carrier protein] <=> trans-Hex-2-enoyl-[acp]. (3R)-3-Hydroxyhexanoyl-[acyl-carrier protein] <=> trans-Hex-2-enoyl-[acp] + H2O (R04954, EC 4.2.1.59). Catalysed by 3-hydroxyacyl-[acyl-carrier-protein] dehydratase: SVEN_6242.
(8) trans-Hex-2-enoyl-[acp] <=> Hexanoyl-[acp]. Hexanoyl-[acp] + NAD+ <=> trans-Hex-2-enoyl-[acp] + NADH + H+ (R04955, EC 1.3.1.9). Catalysed by enoyl-[acyl-carrier protein] reductase / trans-2-enoyl-CoA reductase (NAD+): SVEN_5749, SVEN_6171.
(9) Hexanoyl-[acp] + Malonyl-[acyl-carrier protein] => 3-Oxooctanoyl-[acp]. Hexanoyl-[acp] + Malonyl-[acyl-carrier protein] <=> 3-Oxooctanoyl-[acp] + CO2 + Acyl-carrier protein (R04957, EC 2.3.1.179). Catalysed by 3-oxoacyl-[acyl-carrier-protein] synthase II: SVEN_2210, SVEN_6196, SVEN_6237.
(10) 3-Oxooctanoyl-[acp] <=> (3R)-3-Hydroxyoctanoyl-[acyl-carrier protein]. (3R)-3-Hydroxyoctanoyl-[acyl-carrier protein] + NADP+ <=> 3-Oxooctanoyl-[acp] + NADPH + H+ (R04536, EC 1.1.1.100). Catalysed by 3-oxoacyl-[acyl-carrier protein] reductase: SVEN_0118, SVEN_0500, SVEN_0906, SVEN_0926, SVEN_1450, SVEN_1477, SVEN_1531, SVEN_4096, SVEN_5405, SVEN_5971, SVEN_6112, SVEN_6243.
(11) (3R)-3-Hydroxyoctanoyl-[acyl-carrier protein] <=> trans-Oct-2-enoyl-[acp]. (3R)-3-Hydroxyoctanoyl-[acyl-carrier protein] <=> trans-Oct-2-enoyl-[acp] + H2O (R04537, EC 4.2.1.59). Catalysed by 3-hydroxyacyl-[acyl-carrier-protein] dehydratase: SVEN_6242.
(12) trans-Oct-2-enoyl-[acp] <=> Octanoyl-[acp]. Octanoyl-[acp] + NAD+ <=> trans-Oct-2-enoyl-[acp] + NADH + H+ (R04958, EC 1.3.1.9). Catalysed by enoyl-[acyl-carrier protein] reductase / trans-2-enoyl-CoA reductase (NAD+): SVEN_5749, SVEN_6171.
(13) Octanoyl-[acp] + Malonyl-[acyl-carrier protein] => 3-Oxodecanoyl-[acp]. Octanoyl-[acp] + Malonyl-[acyl-carrier protein] <=> 3-Oxodecanoyl-[acp] + CO2 + Acyl-carrier protein (R04960, EC 2.3.1.179). Catalysed by 3-oxoacyl-[acyl-carrier-protein] synthase II: SVEN_2210, SVEN_6196, SVEN_6237.
(14) 3-Oxodecanoyl-[acp] <=> (3R)-3-Hydroxydecanoyl-[acyl-carrier protein]. (3R)-3-Hydroxydecanoyl-[acyl-carrier protein] + NADP+ <=> 3-Oxodecanoyl-[acp] + NADPH (R04534, EC 1.1.1.100). Catalysed by 3-oxoacyl-[acyl-carrier protein] reductase: SVEN_0118, SVEN_0500, SVEN_0906, SVEN_0926, SVEN_1450, SVEN_1477, SVEN_1531, SVEN_4096, SVEN_5405, SVEN_5971, SVEN_6112, SVEN_6243.
(15) (3R)-3-Hydroxydecanoyl-[acyl-carrier protein] <=> trans-Dec-2-enoyl-[acp]. (3R)-3-Hydroxydecanoyl-[acyl-carrier protein] <=> trans-Dec-2-enoyl-[acp] + H2O (R04535, EC 4.2.1.59). Catalysed by 3-hydroxyacyl-[acyl-carrier-protein] dehydratase: SVEN_6242.
(16) trans-Dec-2-enoyl-[acp] <=> Decanoyl-[acp]. Decanoyl-[acp] + NAD+ <=> trans-Dec-2-enoyl-[acp] + NADH + H+ (R04961, EC 1.3.1.9). Catalysed by enoyl-[acyl-carrier protein] reductase / trans-2-enoyl-CoA reductase (NAD+): SVEN_5749, SVEN_6171.
(17) Decanoyl-[acp] + Malonyl-[acyl-carrier protein] => 3-Oxododecanoyl-[acp]. Decanoyl-[acp] + Malonyl-[acyl-carrier protein] <=> 3-Oxododecanoyl-[acp] + CO2 + Acyl-carrier protein (R04963, EC 2.3.1.179). Catalysed by 3-oxoacyl-[acyl-carrier-protein] synthase II: SVEN_2210, SVEN_6196, SVEN_6237.
(18) 3-Oxododecanoyl-[acp] <=> (3R)-3-Hydroxydodecanoyl-[acyl-carrier protein]. (3R)-3-Hydroxydodecanoyl-[acyl-carrier protein] + NADP+ <=> 3-Oxododecanoyl-[acp] + NADPH + H+ (R04964, EC 1.1.1.100). Catalysed by 3-oxoacyl-[acyl-carrier protein] reductase: SVEN_0118, SVEN_0500, SVEN_0906, SVEN_0926, SVEN_1450, SVEN_1477, SVEN_1531, SVEN_4096, SVEN_5405, SVEN_5971, SVEN_6112, SVEN_6243.
(19) (3R)-3-Hydroxydodecanoyl-[acyl-carrier protein] <=> trans-Dodec-2-enoyl-[acp]. (3R)-3-Hydroxydodecanoyl-[acyl-carrier protein] <=> trans-Dodec-2-enoyl-[acp] + H2O (R04965, EC 4.2.1.59). Catalysed by 3-hydroxyacyl-[acyl-carrier-protein] dehydratase: SVEN_6242.
(20) trans-Dodec-2-enoyl-[acp] <=> Dodecanoyl-[acyl-carrier protein]. Dodecanoyl-[acyl-carrier protein] + NAD+ <=> trans-Dodec-2-enoyl-[acp] + NADH + H+ (R04724, EC 1.3.1.9). Catalysed by enoyl-[acyl-carrier protein] reductase / trans-2-enoyl-CoA reductase (NAD+): SVEN_5749, SVEN_6171.
(21) Dodecanoyl-[acyl-carrier protein] + Malonyl-[acyl-carrier protein] => 3-Oxotetradecanoyl-[acp]. Dodecanoyl-[acyl-carrier protein] + Malonyl-[acyl-carrier protein] <=> 3-Oxotetradecanoyl-[acp] + CO2 + Acyl-carrier protein (R04726, EC 2.3.1.179). Catalysed by 3-oxoacyl-[acyl-carrier-protein] synthase II: SVEN_2210, SVEN_6196, SVEN_6237.
(22) 3-Oxotetradecanoyl-[acp] <=> (3R)-3-Hydroxytetradecanoyl-[acyl-carrier protein]. (3R)-3-Hydroxytetradecanoyl-[acyl-carrier protein] + NADP+ <=> 3-Oxotetradecanoyl-[acp] + NADPH + H+ (R04566, EC 1.1.1.100). Catalysed by 3-oxoacyl-[acyl-carrier protein] reductase: SVEN_0118, SVEN_0500, SVEN_0906, SVEN_0926, SVEN_1450, SVEN_1477, SVEN_1531, SVEN_4096, SVEN_5405, SVEN_5971, SVEN_6112, SVEN_6243.
(23) (3R)-3-Hydroxytetradecanoyl-[acyl-carrier protein] <=> trans-Tetradec-2-enoyl-[acp]. (3R)-3-Hydroxytetradecanoyl-[acyl-carrier protein] <=> trans-Tetradec-2-enoyl-[acp] + H2O (R04568, EC 4.2.1.59). Catalysed by 3-hydroxyacyl-[acyl-carrier-protein] dehydratase: SVEN_6242.
(24) trans-Tetradec-2-enoyl-[acp] <=> Tetradecanoyl-[acp]. Tetradecanoyl-[acp] + NAD+ <=> trans-Tetradec-2-enoyl-[acp] + NADH + H+ (R04966, EC 1.3.1.9). Catalysed by enoyl-[acyl-carrier protein] reductase / trans-2-enoyl-CoA reductase (NAD+): SVEN_5749, SVEN_6171.
(25) Tetradecanoyl-[acp] + Malonyl-[acyl-carrier protein] => 3-Oxohexadecanoyl-[acp]. Tetradecanoyl-[acp] + Malonyl-[acyl-carrier protein] <=> 3-Oxohexadecanoyl-[acp] + CO2 + Acyl-carrier protein (R04968, EC 2.3.1.179). Catalysed by 3-oxoacyl-[acyl-carrier-protein] synthase II: SVEN_2210, SVEN_6196, SVEN_6237.
(26) 3-Oxohexadecanoyl-[acp] <=> (3R)-3-Hydroxypalmitoyl-[acyl-carrier protein]. (3R)-3-Hydroxypalmitoyl-[acyl-carrier protein] + NADP+ <=> 3-Oxohexadecanoyl-[acp] + NADPH + H+ (R04543, EC 1.1.1.100). Catalysed by 3-oxoacyl-[acyl-carrier protein] reductase: SVEN_0118, SVEN_0500, SVEN_0906, SVEN_0926, SVEN_1450, SVEN_1477, SVEN_1531, SVEN_4096, SVEN_5405, SVEN_5971, SVEN_6112, SVEN_6243.
(27) (3R)-3-Hydroxypalmitoyl-[acyl-carrier protein] <=> trans-Hexadec-2-enoyl-[acp]. (3R)-3-Hydroxypalmitoyl-[acyl-carrier protein] <=> trans-Hexadec-2-enoyl-[acp] + H2O (R04544, EC 4.2.1.59). Catalysed by 3-hydroxyacyl-[acyl-carrier-protein] dehydratase: SVEN_6242.
(28) trans-Hexadec-2-enoyl-[acp] <=> Hexadecanoyl-[acp]. Hexadecanoyl-[acp] + NAD+ <=> trans-Hexadec-2-enoyl-[acp] + NADH + H+ (R04969, EC 1.3.1.9). Catalysed by enoyl-[acyl-carrier protein] reductase / trans-2-enoyl-CoA reductase (NAD+): SVEN_5749, SVEN_6171.

[Reaction sequence 2 (genes listed for only part of it)]
(1) Acetyl-CoA <=> Malonyl-CoA. ATP + Acetyl-CoA + HCO3- <=> ADP + Orthophosphate + Malonyl-CoA (R00742, EC 6.4.1.2). Catalysed by acetyl-CoA/propionyl-CoA/long-chain acyl-CoA carboxylase, biotin carboxylase, biotin carboxyl carrier protein: SVEN_4591, SVEN_5974.
(2) Malonyl-CoA => Malonyl-[acyl-carrier protein]. Malonyl-CoA + Acyl-carrier protein <=> CoA + Malonyl-[acyl-carrier protein] (R01626, EC 2.3.1.39). Catalysed by [acyl-carrier-protein] S-malonyltransferase: SVEN_2207.
(3) From the substrate of step 1: Acetyl-CoA => Acetyl-[acyl-carrier protein]. Reaction R01624. No gene is listed for this step.
(4) Acetyl-[acyl-carrier protein] + Malonyl-[acyl-carrier protein] => Acetoacetyl-[acp]. Reaction R04355 (SVEN_2210, SVEN_6196, SVEN_6237), as in step 1 of reaction sequence 1.
  Alternative to steps 3-4: Acetyl-CoA + Malonyl-[acyl-carrier protein] => Acetoacetyl-[acp]. Acetyl-CoA + Malonyl-[acyl-carrier protein] <=> Acetoacetyl-[acp] + CoA + CO2 (R10707, EC 2.3.1.180). Catalysed by 3-oxoacyl-[acyl-carrier-protein] synthase III: SVEN_2208, SVEN_3452, SVEN_6194, SVEN_6207, SVEN_6255, SVEN_6362.

[Further reactions]
  Hexadecanoic acid => Palmitoyl-CoA. ATP + Hexadecanoic acid + CoA <=> AMP + Palmitoyl-CoA + Diphosphate (R01280, EC 6.2.1.3). Catalysed by long-chain-fatty-acid---CoA ligase: SVEN_0304, SVEN_0876, SVEN_1791, SVEN_2340, SVEN_3112, SVEN_6188, SVEN_6357, SVEN_6773, SVEN_6774.
  Acyl-[acyl-carrier protein] + Malonyl-[acyl-carrier protein] => 3-Oxoacyl-[acyl-carrier protein]. Acyl-[acyl-carrier protein] + Malonyl-[acyl-carrier protein] <=> 3-Oxoacyl-[acyl-carrier protein] + CO2 + Acyl-carrier protein (R02768, EC 2.3.1.179). Catalysed by 3-oxoacyl-[acyl-carrier-protein] synthase II: SVEN_2210, SVEN_6196, SVEN_6237.
  3-Oxoacyl-[acyl-carrier protein] <=> (3R)-3-Hydroxyacyl-[acyl-carrier protein]. (3R)-3-Hydroxyacyl-[acyl-carrier protein] + NADP+ <=> 3-Oxoacyl-[acyl-carrier protein] + NADPH + H+ (R02767, EC 1.1.1.100). Catalysed by 3-oxoacyl-[acyl-carrier protein] reductase: SVEN_0118, SVEN_0500, SVEN_0906, SVEN_0926, SVEN_1450, SVEN_1477, SVEN_1531, SVEN_4096, SVEN_5405, SVEN_5971, SVEN_6112, SVEN_6243.
  (3R)-3-Hydroxyacyl-[acyl-carrier protein] <=> trans-2,3-Dehydroacyl-[acyl-carrier protein]. (3R)-3-Hydroxyacyl-[acyl-carrier protein] <=> trans-2,3-Dehydroacyl-[acyl-carrier protein] + H2O (R10208, EC 4.2.1.59). Catalysed by 3-hydroxyacyl-[acyl-carrier-protein] dehydratase: SVEN_6242.
  trans-2,3-Dehydroacyl-[acyl-carrier protein] <=> Acyl-[acyl-carrier protein]. Acyl-[acyl-carrier protein] + NAD+ <=> trans-2,3-Dehydroacyl-[acyl-carrier protein] + NADH + H+ (R01403, EC 1.3.1.9). Catalysed by enoyl-[acyl-carrier protein] reductase / trans-2-enoyl-CoA reductase (NAD+): SVEN_5749, SVEN_6171.
  Hexadecanoyl-[acp] + Malonyl-[acyl-carrier protein] => 3-Oxostearoyl-[acp]. Hexadecanoyl-[acp] + Malonyl-[acyl-carrier protein] <=> 3-Oxostearoyl-[acp] + Acyl-carrier protein + CO2 (R07762, EC 2.3.1.179). Catalysed by 3-oxoacyl-[acyl-carrier-protein] synthase II: SVEN_2210, SVEN_6196, SVEN_6237.
  3-Oxostearoyl-[acp] <=> (3R)-3-Hydroxyoctadecanoyl-[acyl-carrier protein]. 3-Oxostearoyl-[acp] + NADPH + H+ <=> (3R)-3-Hydroxyoctadecanoyl-[acyl-carrier protein] + NADP+ (R07763, EC 1.1.1.100). Catalysed by 3-oxoacyl-[acyl-carrier protein] reductase: SVEN_0118, SVEN_0500, SVEN_0906, SVEN_0926, SVEN_1450, SVEN_1477, SVEN_1531, SVEN_4096, SVEN_5405, SVEN_5971, SVEN_6112, SVEN_6243.
  (3R)-3-Hydroxyoctadecanoyl-[acyl-carrier protein] <=> (2E)-Octadecenoyl-[acp]. (3R)-3-Hydroxyoctadecanoyl-[acyl-carrier protein] <=> (2E)-Octadecenoyl-[acp] + H2O (R07764, EC 2.3.1.-, 4.2.1.-). Catalysed by 3-hydroxyacyl-[acyl-carrier-protein] dehydratase: SVEN_6242.
  Octadecanoyl-[acyl-carrier protein] => Oleoyl-[acyl-carrier protein]. Octadecanoyl-[acyl-carrier protein] + 2 Reduced ferredoxin + Oxygen + 2 H+ <=> Oleoyl-[acyl-carrier protein] + 2 Oxidized ferredoxin + 2 H2O (R03370, EC 1.14.19.2). Catalysed by acyl-[acyl-carrier protein] desaturase: SVEN_6398.
  Hexadecanoyl-[acp] => Hexadecenoyl-[acyl-carrier protein]. Hexadecanoyl-[acp] + 2 Reduced ferredoxin + Oxygen + 2 H+ <=> Hexadecenoyl-[acyl-carrier protein] + 2 Oxidized ferredoxin + 2 H2O (R08161, EC 1.14.19.2). Catalysed by acyl-[acyl-carrier protein] desaturase: SVEN_6398.
  Long-chain fatty acid => Long-chain acyl-CoA. ATP + Long-chain fatty acid + CoA <=> AMP + Diphosphate + Long-chain acyl-CoA (R00390, EC 6.2.1.3). Catalysed by long-chain-fatty-acid---CoA ligase: SVEN_0304, SVEN_0876, SVEN_1791, SVEN_2340, SVEN_3112, SVEN_6188, SVEN_6357, SVEN_6773, SVEN_6774.

[Other genes on the map]
  SVEN_2209: acyl carrier protein [K02078]
  SVEN_3453: hypothetical protein [K02078]
  SVEN_6197: hypothetical protein [K02078]
  SVEN_6236: acyl carrier protein [K02078]
  SVEN_6258: hypothetical protein [K02078]
  SVEN_7037: hypothetical protein [K02078]

This pathway is Fatty acid biosynthesis - Streptomyces venezuelae.
KEGG pathway sve00061
Class: Metabolism > Lipid metabolism

[Modules complete in this genome]
  beta-Oxidation, acyl-CoA synthesis (M00086)
  Fatty acid biosynthesis, elongation (M00083)
